One subsystem of AGORA2 Helicobacter fennelliae NCTC13102, a genome-scale metabolic model of Helicobacter fennelliae NCTC13102, version 2.01: 8 reactions and 8 genes.
Reactions are grouped by the subsystem they have in other AGORA2 strains.

reaction | equation | compartment | EC | gene rule | PMID
Alanine Racemase | L-alanine <=> D-alanine | cytoplasm | 5.1.1.1 | DRZ97_RS01310 | -
D-alanine--D-alanine ligase (EC 6.3.2.4) | 2 D-alanine + ATP => ADP + D-Alanyl-D-alanine + H+ + phosphate | cytoplasm | 6.3.2.4 | - | -
Argininosuccinate Lyase | N(omega)-(L-Arginino)succinate <=> L-arginine + Fumarate | cytoplasm | 4.3.2.1 | DRZ97_RS04290 | -
Argininosuccinate Synthase | L-aspartate + ATP + L-citrulline => AMP + N(omega)-(L-Arginino)succinate + H+ + Diphosphate | cytoplasm | 6.3.4.5 | DRZ97_RS07105 | -
Asparagine Synthase (Glutamine-Hydrolysing) | L-aspartate + ATP + L-glutamine + H2O => AMP + L-asparagine + L-glutamate + H+ + Diphosphate | cytoplasm | 6.3.5.4 | DRZ97_RS01355 | -
L-Asparagine Amidohydrolase / Cyanoamino Acid Metabolism / Nitrogen Metabolism Ec:3.5.1.1 Ec:3.5.1.38 | L-asparagine + H2O => L-aspartate + Ammonium | cytoplasm | 3.5.1.38 | DRZ97_RS07460 | -
L-aspartase | L-aspartate => Fumarate + Ammonium | cytoplasm | 4.3.1.1 | DRZ97_RS08200 | -
Aspartate Transaminase | 2-Oxoglutarate + L-aspartate <=> L-glutamate + Oxaloacetate | cytoplasm | 2.6.1.1 | DRZ97_RS03115 or DRZ97_RS01360 | -

Genes: DRZ97_RS01310, DRZ97_RS04290, DRZ97_RS07105, DRZ97_RS01355, DRZ97_RS08200, DRZ97_RS03115, DRZ97_RS01360, DRZ97_RS07460

Subsystem: Alanine and aspartate metabolism